Organism: Adhaeribacter aerolatus. Proteins placed by automatic annotation (unreviewed entries).

Member: dTDP-4-dehydrorhamnose 3,5-epimerase (EC 5.1.3.13). Genes: rfbC_1 (AAE02nite_02420, A0A512AS89)
  dTDP-4-dehydro-6-deoxy-alpha-D-glucose = dTDP-4-dehydro-beta-L-rhamnose [RHEA:16969]
Member: dTDP-4-dehydrorhamnose reductase (EC 1.1.1.133). Genes: AAE02nite_00630 (A0A512ARS5), AAE02nite_07570 (A0A512ATU3), AAE02nite_17340 (A0A512AWM1)
  dTDP-beta-L-rhamnose + NADP(+) = dTDP-4-dehydro-beta-L-rhamnose + NADPH + H(+) [RHEA:21796]

Pathway: dTDP-L-rhamnose biosynthesis (carbohydrate biosynthesis) in Adhaeribacter aerolatus.
